A KEGG organism pathway
Organism: Thiomonas intermedia (Prokaryotes > Bacteria > Betaproteobacteria > Thiomonas)
Genes are placed on KEGG's reference pathway by orthology. The organism may not use every step.

Genes:
  Tint_0849: AMP-dependent synthetase and ligase [K01897; EC 6.2.1.3]
  Tint_2518: AMP-dependent synthetase and ligase [K01897; EC 6.2.1.3]
  Tint_1393: isocitrate dehydrogenase, NADP-dependent [K00031; EC 1.1.1.42]
  Tint_2717: pyruvate carboxyltransferase [K01640; EC 4.1.3.4]
  Tint_1682: Superoxide dismutase [K04564; EC 1.15.1.1]

This pathway is Peroxisome - Thiomonas intermedia.
KEGG pathway tin04146
Class: Cellular Processes > Transport and catabolism

Peroxisomes are essential organelles that play a key role in redox signalling and lipid homeostasis. They contribute to many crucial metabolic processes such as fatty acid oxidation, biosynthesis of ether lipids and free radical detoxification. The biogenesis of peroxisomes starts with the early peroxins PEX3, PEX16 and PEX19 and proceeds via several steps. The import of membrane proteins into peroxisomes needs PEX19 for recognition, targeting and insertion via docking at PEX3. Matrix proteins in the cytosol are recognized by peroxisomal targeting signals (PTS) and transported to the docking complex at the peroxisomal membrane. Peroxisomes' deficiencies lead to severe and often fatal inherited peroxisomal disorders (PD). PDs are usually classified in two groups. The first group is disorders of peroxisome biogenesis which include Zellweger syndrome, and the second group is single peroxisomal enzyme deficiencies.
